# Propanoate metabolism - Propionibacterium freudenreichii subsp. shermanii CIRM-BIA1
KEGG pathway pfr00640
Organism: Propionibacterium freudenreichii subsp. shermanii CIRM-BIA1 (Prokaryotes > Bacteria > Actinomycetota > Propionibacterium)
Genes are placed on KEGG's reference pathway by orthology. The organism may not use every step.
Class: Metabolism > Carbohydrate metabolism

Propanoyl-CoA metabolism, propanoyl-CoA => succinyl-CoA (module M00741, partly present)
1. Propanoyl-CoA => (S)-Methylmalonyl-CoA. ATP + Propanoyl-CoA + HCO3- <=> ADP + Orthophosphate + (S)-Methylmalonyl-CoA (R01859, EC 6.4.1.3). Catalysed by acetyl-CoA/propionyl-CoA/long-chain acyl-CoA carboxylase, biotin carboxylase, biotin carboxyl carrier protein: accA (PFREUD_07100); propionyl-CoA/long-chain acyl-CoA carboxylase carboxyl transferase subunit: pccB (PFREUD_07170).
2. (S)-Methylmalonyl-CoA <=> (R)-Methylmalonyl-CoA. (R)-Methylmalonyl-CoA <=> (S)-Methylmalonyl-CoA (R02765, EC 5.1.99.1). Catalysed by methylmalonyl-CoA/ethylmalonyl-CoA epimerase: PFREUD_10590.
3. (R)-Methylmalonyl-CoA <=> Succinyl-CoA (R00833, EC 5.4.99.2). Catalysed by methylmalonyl-CoA mutase: mutB (PFREUD_07650), mutA (PFREUD_07660).

Further reactions
- 3-Oxopropanoate => Acetyl-CoA. 3-Oxopropanoate + CoA + NAD+ <=> Acetyl-CoA + CO2 + NADH + H+ (R00705, EC 1.2.1.18, 1.2.1.27). Catalysed by malonate-semialdehyde dehydrogenase (acetylating) / methylmalonate-semialdehyde dehydrogenase: iolA_(msdA) (PFREUD_19100).
- 3-Oxopropanoate => Acetyl-CoA. 3-Oxopropanoate + CoA + NADP+ <=> Acetyl-CoA + CO2 + NADPH + H+ (R00706, EC 1.2.1.18). Catalysed by malonate-semialdehyde dehydrogenase (acetylating) / methylmalonate-semialdehyde dehydrogenase: iolA_(msdA).
- (Z)-But-2-ene-1,2,3-tricarboxylate <=> (2S,3R)-3-Hydroxybutane-1,2,3-tricarboxylate. (2S,3R)-3-Hydroxybutane-1,2,3-tricarboxylate <=> (Z)-But-2-ene-1,2,3-tricarboxylate + H2O (R04425, EC 4.2.1.99). Catalysed by aconitate hydratase A / 2-methylisocitrate dehydratase: acn (PFREUD_12590).
- Propanoyl phosphate <=> Propanoyl-CoA. Propanoyl-CoA + Orthophosphate <=> Propanoyl phosphate + CoA (R00921, EC 2.3.1.8). Catalysed by phosphate acetyltransferase: pta (PFREUD_00700).
- Thiamin diphosphate + 2-Oxobutanoate => 2-(alpha-Hydroxypropyl)thiamine diphosphate. 2-Oxobutanoate + Thiamin diphosphate <=> 2-(alpha-Hydroxypropyl)thiamine diphosphate + CO2 (R10996, EC 1.2.4.4). Catalysed by 2-oxoisovalerate dehydrogenase E1 component subunit alpha: bkdA1 (PFREUD_02190); 2-oxoisovalerate dehydrogenase E1 component subunit beta: bkdA2 (PFREUD_02200).
- 2-(alpha-Hydroxypropyl)thiamine diphosphate + Enzyme N6-(lipoyl)lysine <=> Enzyme N6-(S-propyldihydrolipoyl)lysine + Thiamin diphosphate (R10997, EC 1.2.4.4). Catalysed by 2-oxoisovalerate dehydrogenase E1 component subunit alpha: bkdA1; 2-oxoisovalerate dehydrogenase E1 component subunit beta: bkdA2.
- Enzyme N6-(S-propyldihydrolipoyl)lysine => Enzyme N6-(dihydrolipoyl)lysine + Propanoyl-CoA. Propanoyl-CoA + Enzyme N6-(dihydrolipoyl)lysine <=> CoA + Enzyme N6-(S-propyldihydrolipoyl)lysine (R10998, EC 2.3.1.168). Catalysed by 2-oxoisovalerate dehydrogenase E2 component (dihydrolipoyl transacylase): bkdB (PFREUD_02210).
- Enzyme N6-(dihydrolipoyl)lysine => Enzyme N6-(lipoyl)lysine. Enzyme N6-(dihydrolipoyl)lysine + NAD+ <=> Enzyme N6-(lipoyl)lysine + NADH + H+ (R07618, EC 1.8.1.4). Catalysed by dihydrolipoyl dehydrogenase: lpd (PFREUD_10890).
- Propanoate <=> Propanoyl phosphate. ATP + Propanoate <=> ADP + Propanoyl phosphate (R01353, EC 2.7.2.1). Catalysed by acetate kinase: ackA (PFREUD_00690).
- beta-Alanine <=> 3-Oxopropanoate. beta-Alanine + 2-Oxoglutarate <=> 3-Oxopropanoate + L-Glutamate (R00908, EC 2.6.1.19). Catalysed by 4-aminobutyrate aminotransferase: PFREUD_21920; 4-aminobutyrate aminotransferase / (S)-3-amino-2-methylpropionate transaminase / 5-aminovalerate transaminase: gabT (PFREUD_09540).
- Acetyl-CoA => Malonyl-CoA. ATP + Acetyl-CoA + HCO3- <=> ADP + Orthophosphate + Malonyl-CoA (R00742, EC 6.4.1.2). Catalysed by acetyl-CoA/propionyl-CoA/long-chain acyl-CoA carboxylase, biotin carboxylase, biotin carboxyl carrier protein: accA.
- Malonyl-CoA <=> Acetyl-CoA. Malonyl-CoA + Pyruvate <=> Acetyl-CoA + Oxaloacetate (R00353, EC 2.1.3.1). Catalysed by methylmalonyl-CoA carboxyltransferase 5S subunit: PFREUD_18870; methylmalonyl-CoA carboxyltransferase 12S subunit: PFREUD_18850, mmdA (PFREUD_18860); methylmalonyl-CoA carboxyltransferase 1.3S subunit: bccp (PFREUD_18840).
- (S)-Methylmalonyl-CoA <=> Propanoyl-CoA. (S)-Methylmalonyl-CoA + Pyruvate <=> Propanoyl-CoA + Oxaloacetate (R00930, EC 2.1.3.1). Catalysed by methylmalonyl-CoA carboxyltransferase 5S subunit: PFREUD_18870.
- (S)-Methylmalonate semialdehyde => Propanoyl-CoA. (S)-Methylmalonate semialdehyde + CoA + NAD+ <=> Propanoyl-CoA + CO2 + NADH + H+ (R00935, EC 1.2.1.27). Catalysed by malonate-semialdehyde dehydrogenase (acetylating) / methylmalonate-semialdehyde dehydrogenase: iolA_(msdA).
- 2-Hydroxybutanoic acid <=> 2-Oxobutanoate. 2-Hydroxybutanoic acid + NAD+ <=> 2-Oxobutanoate + NADH + H+ (R01000, EC 1.1.1.27). Catalysed by L-lactate dehydrogenase: ldh1 (PFREUD_11570), ldh2 (PFREUD_12840).
- Propane-1,2-diol => Propanal. Propane-1,2-diol <=> Propanal + H2O (R02376, EC 4.2.1.28). Catalysed by propanediol dehydratase large subunit: pduC (PFREUD_09020); propanediol dehydratase medium subunit: pduD (PFREUD_09030); propanediol dehydratase small subunit: pduE (PFREUD_09040).
- Propanal => Propanoyl-CoA. Propanal + NAD+ + CoA <=> Propanoyl-CoA + NADH + H+ (R09097, EC 1.2.1.87). Catalysed by propionaldehyde dehydrogenase: pduP (PFREUD_09130).
